One subsystem of Path2Models BMID000000140345, a genome-scale metabolic model of Meleagris gallopavo: 48 reactions and 19 genes.
The model assigns no subsystems; reactions are grouped by the KEGG pathway of their KEGG reaction, so a group may be only a fragment of its pathway. Arrows are two-way because the pipeline did not curate directions.

1. Hexadecanoyl-[acyl-carrier protein:malonyl-CoA C-acyltransferase(decarboxylating, oxoacyl- and enoyl-reducing and thioester-hydrolysing), EC 1.3.1.10, 2.3.1.85
   H(+) + trans-Hexadec-2-enoyl-[acp] + NADPH <=> NADP(+) + palmitoyl-[acyl-carrier protein]  (intracellular)
   Genes: FASN

2. R07762, EC 2.3.1.179, 2.3.1.199, 2.3.1.41
   CO(2) + 3-Oxostearoyl-[acp] + holo-[acyl-carrier protein] <=> carboxyacetyl-[acyl-carrier protein] + palmitoyl-[acyl-carrier protein]  (intracellular)
   Genes: OXSM or ELOVL6

3. Oleoyl-[acyl-carrier protein] hydrolase, EC 2.3.1.85, 3.1.2.14
   H2O + palmitoyl-[acyl-carrier protein] <=> H(+) + palmitate + holo-[acyl-carrier protein]  (intracellular)
   Genes: OLAH or FASN

4. R08159, EC 3.1.2.14
   H2O + myristoyl-[acyl-carrier protein] <=> H(+) + myristate + holo-[acyl-carrier protein]  (intracellular)
   Genes: FASN or OLAH

5. R08163, EC 3.1.2.14
   stearate + holo-[acyl-carrier protein] <=> Octadecanoyl-[acyl-carrier protein] + H2O  (intracellular)
   Genes: OLAH

6. R07765, EC 1.3.1.93
   H(+) + NADH(2-) + (2E)-Octadecenoyl-[acp] <=> Octadecanoyl-[acyl-carrier protein] + NAD(+)  (intracellular)
   Genes: PECR or LOC100545685

7. Acyl-[acyl-carrier-protein],hydrogen-donor:oxygen oxidoreductase, EC 1.14.19.2
   Oleoyl-[acyl-carrier protein] + 2 H2O + an oxidized electron acceptor <=> Octadecanoyl-[acyl-carrier protein] + AH2 + dioxygen  (intracellular)
   Genes: SCD5 or SCD

8. Hexadecanoyl-[acyl-carrier protein]:malonyl-CoA C-acyltransferase(decarboxylating, oxoacyl- and enoyl-reducing), EC 1.3.1.9, 2.3.1.86
   H(+) + NADH(2-) + trans-Hexadec-2-enoyl-[acp] <=> NAD(+) + palmitoyl-[acyl-carrier protein]  (intracellular)
   Genes: FASN

9. Tetradecanoyl-[acyl-carrier protein]:malonyl-CoA C-acyltransferase(decarboxylating, oxoacyl- and enoyl-reducing), EC 1.3.1.9, 2.3.1.86
   H(+) + NADH(2-) + trans-Tetradec-2-enoyl-[acp] <=> myristoyl-[acyl-carrier protein] + NAD(+)  (intracellular)
   Genes: FASN

10. Tetradecanoyl-[acyl-carrier protein]:malonyl-[acyl-carrier-protein] C-acyltransferase (decarboxylating), EC 2.3.1.179, 2.3.1.180, 2.3.1.41, 2.3.1.85, 2.3.1.86
   CO(2) + 3-oxopalmitoyl-[acyl-carrier protein] + holo-[acyl-carrier protein] <=> carboxyacetyl-[acyl-carrier protein] + myristoyl-[acyl-carrier protein]  (intracellular)
   Genes: OXSM or FASN

11. dodecanoyl-[acyl-carrier-protein]:malonyl-[acyl-carrier-protein] C-acyltransferase (decarboxylating), EC 2.3.1.179, 2.3.1.180, 2.3.1.41, 2.3.1.85, 2.3.1.86
   CO(2) + 3-Oxotetradecanoyl-[acp] + holo-[acyl-carrier protein] <=> carboxyacetyl-[acyl-carrier protein] + a dodecanoyl-[acp]  (intracellular)
   Genes: OXSM or FASN

12. Dodecanoyl-[acyl-carrier-protein] hydrolase, EC 3.1.2.14, 3.1.2.21
   H2O + a dodecanoyl-[acp] <=> H(+) + laurate + holo-[acyl-carrier protein]  (intracellular)
   Genes: OLAH

13. Oleoyl-[acyl-carrier-protein] hydrolase, EC 3.1.2.14
   oleate + holo-[acyl-carrier protein] <=> Oleoyl-[acyl-carrier protein] + H2O  (intracellular)
   Genes: OLAH

14. Decanoyl-[acyl-carrier protein]:malonyl-[acyl-carrier-protein] C-acyltransferase (decarboxylating), EC 2.3.1.179, 2.3.1.180, 2.3.1.41, 2.3.1.85, 2.3.1.86
   CO(2) + 3-Oxododecanoyl-[acp] + holo-[acyl-carrier protein] <=> decanoyl-[acyl-carrier protein] + carboxyacetyl-[acyl-carrier protein]  (intracellular)
   Genes: OXSM or FASN

15. Decanoyl-[acyl-carrier protein]:malonyl-CoA C-acyltransferase(decarboxylating, oxoacyl- and enoyl-reducing and thioester-hydrolysing), EC 1.3.1.10, 2.3.1.85
   H(+) + trans-Dec-2-enoyl-[acp] + NADPH <=> decanoyl-[acyl-carrier protein] + NADP(+)  (intracellular)
   Genes: FASN

16. Decanoyl-[acyl-carrier protein]:malonyl-CoA C-acyltransferase(decarboxylating, oxoacyl- and enoyl-reducing), EC 1.3.1.9, 2.3.1.86
   H(+) + NADH(2-) + trans-Dec-2-enoyl-[acp] <=> decanoyl-[acyl-carrier protein] + NAD(+)  (intracellular)
   Genes: FASN

17. Dodecanoyl-[acyl-carrier protein]:malonyl-CoA C-acyltransferase(decarboxylating, oxoacyl- and enoyl-reducing), EC 1.3.1.9, 2.3.1.86
   H(+) + NADH(2-) + trans-Dodec-2-enoyl-[acp] <=> a dodecanoyl-[acp] + NAD(+)  (intracellular)
   Genes: FASN

18. Dodecanoyl-[acyl-carrier protein]: malonyl-CoA C-acyltransferase(decarboxylating, oxoacyl- and enoyl-reducing and thioester-hydrolysing), EC 1.3.1.10, 2.3.1.85
   H(+) + trans-Dodec-2-enoyl-[acp] + NADPH <=> NADP(+) + a dodecanoyl-[acp]  (intracellular)
   Genes: FASN

19. (3R)-3-Hydroxypalmitoyl-[acyl-carrier-protein]:NADP+ oxidoreductase, EC 1.1.1.100, 2.3.1.85, 2.3.1.86
   H(+) + 3-oxopalmitoyl-[acyl-carrier protein] + NADPH <=> (3R)-3-Hydroxypalmitoyl-[acyl-carrier protein] + NADP(+)  (intracellular)
   Genes: FASN

20. (3R)-3-Hydroxypalmitoyl-[acyl-carrier-protein] hydro-lyase, EC 2.3.1.85, 2.3.1.86, 4.2.1.59, 4.2.1.61
   H2O + trans-Hexadec-2-enoyl-[acp] <=> (3R)-3-Hydroxypalmitoyl-[acyl-carrier protein]  (intracellular)
   Genes: FASN

21. Tetradecanoyl-[acyl-carrier protein]:malonyl-CoA C-acyltransferase(decarboxylating, oxoacyl- and enoyl-reducing and thioester-hydrolysing), EC 1.3.1.10, 2.3.1.85
   H(+) + trans-Tetradec-2-enoyl-[acp] + NADPH <=> NADP(+) + myristoyl-[acyl-carrier protein]  (intracellular)
   Genes: FASN

22. (3R)-3-Hydroxytetradecanoyl-[acyl-carrier-protein]:NADP+ oxidoreductase, EC 1.1.1.100, 2.3.1.85, 2.3.1.86
   H(+) + 3-Oxotetradecanoyl-[acp] + NADPH <=> (3R)-3-Hydroxytetradecanoyl-[acyl-carrier protein] + NADP(+)  (intracellular)
   Genes: FASN

23. (3R)-3-Hydroxypalmitoyl-[acyl-carrier-protein] hydro-lyase, EC 2.3.1.85, 2.3.1.86, 4.2.1.59, 4.2.1.61
   H2O + trans-Tetradec-2-enoyl-[acp] <=> (3R)-3-Hydroxytetradecanoyl-[acyl-carrier protein]  (intracellular)
   Genes: FASN

24. (3R)-3-Hydroxydodecanoyl-[acyl-carrier-protein]:NADP+ oxidoreductase, EC 1.1.1.100, 2.3.1.85, 2.3.1.86
   H(+) + 3-Oxododecanoyl-[acp] + NADPH <=> (R)-3-Hydroxydodecanoyl-[acp] + NADP(+)  (intracellular)
   Genes: FASN

25. (3R)-3-Hydroxybutanoyl-[acyl-carrier-protein] hydro-lyase, EC 2.3.1.85, 2.3.1.86, 4.2.1.58, 4.2.1.59, 4.2.1.60, 4.2.1.61
   H2O + trans-Dodec-2-enoyl-[acp] <=> (R)-3-Hydroxydodecanoyl-[acp]  (intracellular)
   Genes: FASN

26. (3R)-3-Hydroxydecanoyl-[acyl-carrier-protein]:NADP+ oxidoreductase, EC 1.1.1.100, 2.3.1.85, 2.3.1.86
   H(+) + 3-Oxodecanoyl-[acp] + NADPH <=> (3R)-3-Hydroxydecanoyl-[acyl-carrier protein] + NADP(+)  (intracellular)
   Genes: FASN

27. (3R)-3-Hydroxybutanoyl-[acyl-carrier-protein] hydro-lyase, EC 2.3.1.85, 2.3.1.86, 4.2.1.58, 4.2.1.59, 4.2.1.60, 4.2.1.61
   H2O + trans-Dec-2-enoyl-[acp] <=> (3R)-3-Hydroxydecanoyl-[acyl-carrier protein]  (intracellular)
   Genes: FASN

28. Octanoyl-[acyl-carrier protein]:malonyl-CoA C-acyltransferase(decarboxylating, oxoacyl- and enoyl-reducing and thioester-hydrolysing), EC 1.3.1.10, 2.3.1.85
   H(+) + trans-Oct-2-enoyl-[acp] + NADPH <=> NADP(+) + octanoyl-[acyl-carrier protein]  (intracellular)
   Genes: FASN

29. (3R)-3-Hydroxyoctanoyl-[acyl-carrier-protein]:NADP+ oxidoreductase, EC 1.1.1.100, 2.3.1.85, 2.3.1.86
   H(+) + 3-Oxooctanoyl-[acp] + NADPH <=> (3R)-3-Hydroxyoctanoyl-[acyl-carrier protein] + NADP(+)  (intracellular)
   Genes: FASN

30. (3R)-3-Hydroxybutanoyl-[acyl-carrier-protein] hydro-lyase, EC 2.3.1.85, 2.3.1.86, 4.2.1.58, 4.2.1.59, 4.2.1.61
   H2O + trans-Oct-2-enoyl-[acp] <=> (3R)-3-Hydroxyoctanoyl-[acyl-carrier protein]  (intracellular)
   Genes: FASN

31. Hexanoyl-[acyl-carrier protein]:oxoacyl- and enoyl-reducing and thioester-hydrolysing), EC 1.3.1.10, 2.3.1.85
   H(+) + trans-Hex-2-enoyl-[acp] + NADPH <=> Hexanoyl-[acp] + NADP(+)  (intracellular)
   Genes: FASN

32. hexanoyl-[acyl-carrier protein]:malonyl-[acyl-carrier-protein] C-acyltransferase (decarboxylating), EC 2.3.1.179, 2.3.1.180, 2.3.1.41, 2.3.1.85, 2.3.1.86
   CO(2) + 3-Oxooctanoyl-[acp] + holo-[acyl-carrier protein] <=> carboxyacetyl-[acyl-carrier protein] + Hexanoyl-[acp]  (intracellular)
   Genes: OXSM or FASN

33. Hexanoyl-[acyl-carrier protein]:malonyl-CoA C-acyltransferase(decarboxylating, oxoacyl- and enoyl-reducing), EC 1.3.1.9, 2.3.1.86
   H(+) + NADH(2-) + trans-Hex-2-enoyl-[acp] <=> Hexanoyl-[acp] + NAD(+)  (intracellular)
   Genes: FASN

34. Octanoyl-[acyl-carrier protein]:malonyl-CoA C-acyltransferase(decarboxylating, oxoacyl- and enoyl-reducing), EC 1.3.1.9, 2.3.1.86
   H(+) + NADH(2-) + trans-Oct-2-enoyl-[acp] <=> NAD(+) + octanoyl-[acyl-carrier protein]  (intracellular)
   Genes: FASN

35. Butyryl-[acyl-carrier protein]:malonyl-CoA C-acyltransferase(decarboxylating, oxoacyl- and enoyl-reducing), EC 1.3.1.9, 2.3.1.86
   H(+) + NADH(2-) + But-2-enoyl-[acyl-carrier protein] <=> Butyryl-[acp] + NAD(+)  (intracellular)
   Genes: FASN

36. butyryl-[acyl-carrier protein]:malonyl-[acyl-carrier-protein] C-acyltransferase (decarboxylating), EC 2.3.1.179, 2.3.1.180, 2.3.1.41, 2.3.1.85, 2.3.1.86
   CO(2) + 3-Oxohexanoyl-[acp] + holo-[acyl-carrier protein] <=> carboxyacetyl-[acyl-carrier protein] + Butyryl-[acp]  (intracellular)
   Genes: OXSM or FASN

37. Butyryl-[acyl-carrier protein]:malonyl-CoA C-acyltransferase(decarboxylating, oxoacyl- and enoyl-reducing and thioester-hydrolysing), EC 1.3.1.10
   H(+) + But-2-enoyl-[acyl-carrier protein] + NADPH <=> Butyryl-[acp] + NADP(+)  (intracellular)
   Genes: FASN

38. (3R)-3-Hydroxyhexanoyl-[acyl-carrier-protein]:NADP+ oxidoreductase, EC 1.1.1.100, 2.3.1.85, 2.3.1.86
   H(+) + 3-Oxohexanoyl-[acp] + NADPH <=> (R)-3-Hydroxyhexanoyl-[acp] + NADP(+)  (intracellular)
   Genes: FASN

39. (3R)-3-Hydroxybutanoyl-[acyl-carrier-protein] hydro-lyase, EC 2.3.1.85, 2.3.1.86, 4.2.1.58, 4.2.1.59
   H2O + trans-Hex-2-enoyl-[acp] <=> (R)-3-Hydroxyhexanoyl-[acp]  (intracellular)
   Genes: FASN

40. (3R)-3-Hydroxybutanoyl-[acyl-carrier protein]:NADP+ oxidoreductase, EC 1.1.1.100, 2.3.1.85, 2.3.1.86
   H(+) + acetoacetyl-[acyl-carrier protein] + NADPH <=> NADP(+) + (3R)-3-Hydroxybutanoyl-[acyl-carrier protein]  (intracellular)
   Genes: FASN

41. (3R)-3-Hydroxybutanoyl-[acyl-carrier-protein] hydro-lyase, EC 4.2.1.58, 4.2.1.59
   H2O + But-2-enoyl-[acyl-carrier protein] <=> (3R)-3-Hydroxybutanoyl-[acyl-carrier protein]  (intracellular)
   Genes: FASN

42. Octanoyl-[acyl-carrier protein]:malonyl-[acyl-carrier-protein] C-acyltransferase (decarboxylating), EC 2.3.1.179, 2.3.1.180, 2.3.1.41, 2.3.1.85, 2.3.1.86
   CO(2) + 3-Oxodecanoyl-[acp] + holo-[acyl-carrier protein] <=> carboxyacetyl-[acyl-carrier protein] + octanoyl-[acyl-carrier protein]  (intracellular)
   Genes: OXSM or FASN

43. Acyl-[acyl-carrier-protein]:malonyl-[acyl-carrier-protein] C-acyltransferase (decarboxylating), EC 2.3.1.179, 2.3.1.180, 2.3.1.41, 2.3.1.85, 2.3.1.86
   acetyl-[acyl-carrier protein] + carboxyacetyl-[acyl-carrier protein] <=> acetoacetyl-[acyl-carrier protein] + CO(2) + holo-[acyl-carrier protein]  (intracellular)
   Genes: FASN or OXSM

44. Malonyl-CoA:[acyl-carrier-protein] S-malonyltransferase, EC 2.3.1.0, 2.3.1.39, 2.3.1.85, 2.3.1.86
   CoA + carboxyacetyl-[acyl-carrier protein] <=> malonyl-CoA(5-) + holo-[acyl-carrier protein]  (intracellular)
   Genes: MCAT or FASN

45. acetyl-CoA:[acyl-carrier-protein] S-acetyltransferase, EC 2.3.1.179, 2.3.1.180, 2.3.1.38, 2.3.1.41, 2.3.1.85, 2.3.1.86
   CoA + acetyl-[acyl-carrier protein] <=> acetyl-CoA(4-) + holo-[acyl-carrier protein]  (intracellular)
   Genes: FASN

46. Acetyl-CoA:carbon-dioxide ligase (ADP-forming), EC 6.4.1.2
   H(+) + malonyl-CoA(5-) + ADP + phosphate <=> acetyl-CoA(4-) + ATP + bicarbonate  (intracellular)
   Genes: ACACB

47. Palmitate:CoA ligase (AMP-forming), EC 6.2.1.12, 6.2.1.3
   diphosphate(3-) + AMP + palmitoyl-CoA <=> palmitate + CoA + ATP  (intracellular)
   Genes: ACSL4 or ACSBG2 or ACSL1 or ACSL5 or ACSL6 or ACSBG1 or PPT1

48. R07764, EC 4.2.1.134
   H2O + (2E)-Octadecenoyl-[acp] <=> 3-Hydroxyoctadecanoyl-[acp]  (intracellular)
   Genes: HACD1 or HACD2

Genes: FASN, OLAH, OXSM, ELOVL6, MCAT, ACSL4, ACSBG2, ACSL1, ACSL5, ACSL6, ACSBG1, PPT1, ACACB, HACD1, HACD2, PECR, LOC100545685, SCD5, SCD

Subsystem: Fatty acid biosynthesis